A KEGG organism pathway
Organism: Clavibacter michiganensis subsp. michiganensis (Prokaryotes > Bacteria > Actinomycetota > Clavibacter)
The steps and any description are KEGG's general ones. This genome's genes are matched to them by orthology.

[Reactions]
* L-Asparagine => L-Aspartate. L-Asparagine + H2O <=> L-Aspartate + Ammonia (R00485, EC 3.5.1.1). Catalysed by L-asparaginase: CMM_1146.
* 3-Cyano-L-alanine => gamma-Glutamyl-beta-cyanoalanine. 3-Cyano-L-alanine + L-Glutamate <=> gamma-Glutamyl-beta-cyanoalanine + H2O (R03970, EC 2.3.2.2). Catalysed by gamma-glutamyltranspeptidase / glutathione hydrolase: ggtA (CMM_1923).
* 3-Aminopropiononitrile => gamma-Glutamyl-beta-aminopropiononitrile. 3-Aminopropiononitrile + L-Glutamate <=> gamma-Glutamyl-beta-aminopropiononitrile + H2O (R03971, EC 2.3.2.2). Catalysed by gamma-glutamyltranspeptidase / glutathione hydrolase: ggtA.
* Dhurrin => (S)-4-Hydroxymandelonitrile. Dhurrin + H2O <=> (S)-4-Hydroxymandelonitrile + beta-D-Glucose (R10035, EC 3.2.1.21). Catalysed by beta-glucosidase: bglB (CMM_0082), bglC (CMM_0083), bglF (CMM_0100), CMM_0947, bglK (CMM_1041); beta-glucosidase: bglA (CMM_0088), bglG (CMM_0101), bglJ (CMM_0883), bglL (CMM_2249).
* Glycine <=> L-Serine. 5,10-Methylenetetrahydrofolate + Glycine + H2O <=> Tetrahydrofolate + L-Serine (R00945, EC 2.1.2.1). Catalysed by glycine hydroxymethyltransferase: glyA (CMM_2522).
* Prunasin => Mandelonitrile. Prunasin + H2O <=> Mandelonitrile + D-Glucose (R02558, EC 3.2.1.21). Catalysed by beta-glucosidase: bglB, bglC, bglF, CMM_0947, bglK; beta-glucosidase: bglA, bglG, bglJ, bglL.
* Amygdalin => Prunasin. Prunasin + D-Glucose <=> Amygdalin + H2O (R02985, EC 3.2.1.21). Catalysed by beta-glucosidase: bglB, bglC, bglF, CMM_0947, bglK; beta-glucosidase: bglA, bglG, bglJ, bglL.
* Lotaustralin => (2R)-2-Hydroxy-2-methylbutanenitrile. Lotaustralin + H2O <=> (2R)-2-Hydroxy-2-methylbutanenitrile + beta-D-Glucose (R10039, EC 3.2.1.21). Catalysed by beta-glucosidase: bglB, bglC, bglF, CMM_0947, bglK; beta-glucosidase: bglA, bglG, bglJ, bglL.
* Linamarin => Acetone cyanohydrin. Linamarin + H2O <=> Acetone cyanohydrin + beta-D-Glucose (R10040, EC 3.2.1.21). Catalysed by beta-glucosidase: bglB, bglC, bglF, CMM_0947, bglK; beta-glucosidase: bglA, bglG, bglJ, bglL.

This pathway is Cyanoamino acid metabolism - Clavibacter michiganensis subsp. michiganensis.
KEGG pathway cmi00460
Class: Metabolism > Metabolism of other amino acids
